A KEGG organism pathway
Organism: Protaetiibacter sp. SSC-01 (Prokaryotes > Bacteria > Actinomycetota > Protaetiibacter)
Projected from a reference pathway through KEGG orthologs, so not all of it need apply to this organism.
Only part of this genome's gene assignments is listed here.

[Reactions]
  Tetrahydrofolate <=> 5,10-Methylenetetrahydrofolate. 5,10-Methylenetetrahydrofolate + Glycine + H2O <=> Tetrahydrofolate + L-Serine (R00945, EC 2.1.2.1). Catalysed by glycine hydroxymethyltransferase: H4J02_02390.
  L-Serine + L-Homocysteine => L-Cystathionine. L-Serine + L-Homocysteine <=> L-Cystathionine + H2O (R01290, EC 4.2.1.22). Catalysed by cystathionine beta-synthase: H4J02_12060.
  Tetrahydrofolate <=> 5,10-Methylenetetrahydrofolate. [Protein]-S8-aminomethyldihydrolipoyllysine + Tetrahydrofolate <=> Dihydrolipoylprotein + 5,10-Methylenetetrahydrofolate + Ammonia (R04125, EC 2.1.2.10). Catalysed by glycine cleavage system T protein (aminomethyltransferase): gcvT (H4J02_09960).
  5,10-Methenyltetrahydrofolate => Folinic acid. Folinic acid <=> 5,10-Methenyltetrahydrofolate + H2O (R02300, EC 2.1.2.10). Catalysed by glycine cleavage system T protein (aminomethyltransferase): gcvT.
  10-Formyltetrahydrofolate => Tetrahydrofolate. 10-Formyltetrahydrofolate + H2O <=> Formate + Tetrahydrofolate (R00944, EC 3.5.1.10). Catalysed by formyltetrahydrofolate deformylase: purU (H4J02_02375).
  10-Formyltetrahydrofolate <=> Tetrahydrofolate. 10-Formyltetrahydrofolate + 1-(5'-Phosphoribosyl)-5-amino-4-imidazolecarboxamide <=> Tetrahydrofolate + 1-(5'-Phosphoribosyl)-5-formamido-4-imidazolecarboxamide (R04560, EC 2.1.2.3). Catalysed by phosphoribosylaminoimidazolecarboxamide formyltransferase / IMP cyclohydrolase: purH (H4J02_02255).

[Other genes on the map]
  gcvP (H4J02_09950): glycine cleavage system P protein (glycine dehydrogenase) [K00281; EC 1.4.4.2]
  lpdA (H4J02_07865): dihydrolipoyl dehydrogenase [K00382; EC 1.8.1.4]
  gcvH (H4J02_09955): glycine cleavage system H protein [K02437]

Name of this pathway: One carbon pool by folate - Protaetiibacter sp. SSC-01
KEGG pathway proa00670
Class: Metabolism > Metabolism of cofactors and vitamins

[Modules complete in this genome]
  Glycine cleavage system (M00621)
